Organism: Homo sapiens
Evidence: text mining, prediction, high-throughput screens or automatic expansion of pathway diagrams; not curated as such by hand

Text-mined or predicted regulation:
1. Transcription factors without a cited paper, each regulates transcription of [this gene product]: CTCF, E2F4, ETS1, FOXA1, HNF4A, RUNX1, TFAP2C [PAZAR, DoRothEA confidence D]; EGR1 [ENCODE-proximal, PAZAR, DoRothEA confidence D]

Target: CARNMT1
Identifier: Q8N4J0
Protein name: Protein-L-histidine N-pros-methyltransferase CARNMT1